A pathway in Mus musculus.

Interactions (the order is not curated; it follows the arrows of the diagram):
1. 5'; 5'; 3'; 3'; Pol II leads to 5'; 5'; 3'; 3' (catalysed by Cul4-CSA complex (Ercc6:Rbx1:Cul4a:Cul4b:Ercc8:Ddb1 complex))
2. 5'; 5'; 3'; 3' leads to 5'; 5'; 3'; 3' (catalysed by Ercc5:Xpa:Rpa1:Rpa2:Rpa3 complex, Transcription factor II H (Gtf2h5:Gtf2h4:Cdk7:Mnat1:Ccnh:Ercc2:Ercc3:Gtf2h1:Gtf2h2:Gtf2h3 complex))
3. 5'; 5'; 3'; 3' leads to 5'; 5'; 3'; 3' (catalysed by Ercc1:Ercc4 complex)
4. 5'; 5'; 3'; 3' leads to 5'; 5'; 3' + 3' (catalysed by Pole:Pole2:Pole3:Pole4 complex, Pold1:Pold2:POLD3:Gm45928 complex; promoted by Pcna:Rfc1:Rfc2:Rfc3:Rfc4:Rfc5 complex)
5. 5'; 5'; 3' leads to 5'; 5'; 3'; 3' (catalysed by Lig1)
6. 5'; 5'; 3'; 3' leads to 5'; 5'; 3'; 3' (catalysed by Cul4-DDB complex (Rbx1:Cul4a:Cul4b:Ddb2:Ddb1 complex), XPC complex (Xpc:Rad23a:Rad23b:Cetn2 complex))

Genes and proteins (43): Ercc6, Gtf2h5, Gtf2h4, Pold1, Rbx1, Cul4a, Cul4b, Ercc8, Ddb1, Ercc5, Xpa, Rpa1, Cdk7, Mnat1, Ccnh, Ercc2, Ercc3, Gtf2h1, Gtf2h2, Gtf2h3, Ercc1, Ercc4, Pold2, Pold3, Gm45928, Pole, Pole2, Pole3, Pole4, Pcna, Rfc1, Rfc2, Rfc3, Rfc4, Rfc5, Lig1, Ddb2, Xpc, Rad23a, Rad23b, Cetn2, Rpa2, Rpa3

This is the pathway: Nucleotide excision repair
Organism: Mus musculus. WikiPathways WP4753.
This pathway was inferred from Homo sapiens pathway WP4753.gpml (WP4753_r136568) with a 97.0% conversion rate.
Classified as: nucleotide excision repair pathway; DNA repair pathway

Nucleotide excision repair is a DNA repair mechanism that repairs DNA damaged by UV radiation. 
This type of damage produces bulky distortions in the shape of DNA double helix due to the addition of DNA adducts, mostly thymine dimers and 6,4-photoproducts.

Recognition of distortions leads to the removal of a short single-stranded DNA segment that includes the lesion, creating a single-strand gap in the DNA, which is subsequently filled in by DNA polymerase, which uses the undamaged strand as a template. NER can be divided into two subpathways (Global genomic NER and Transcription coupled NER) that differ only in their recognition of helix-distorting DNA damage. Nucleotide excision repair has more complexity in eukaryotes. 

Nucleotide excision repair (NER) is a particularly important DNA repair mechanism as evidenced by the severe human diseases that result from in-born genetic mutations of NER proteins including Xeroderma pigmentosum and Cockayne's syndrome.

This pathway was adapted from KEGG, REPAIRtoire and Wikipedia. The pathway layout is based on KEGG.

Diagram labels: Global genome repair; Transcription-coupled repair; Stalled polymerase; Damage recognition; DNA unwinding; Incision; Excision and DNA synthesis; Ligation
References:
- KEGG https://www.genome.jp/dbget-bin/www_bget?pathway+hsa03420. KEGG Pathway hsa03420
- Nucleotide excision repair REPAIRtoire. URL https://repairtoire.genesilico.pl/Pathway/2/